Organism: Oryza sativa Kitaake
Source: MapMan bin assignment (PLAZA 5.0)

Genes assigned to this bin (1):
- OsKitaake08g203300

MapMan bin: Amino acid metabolism > biosynthesis > aspartate family > asparagine > asparagine aminotransaminase
Identifier: 4.1.2.1.3
Parent bin: Amino acid metabolism > biosynthesis > aspartate family > asparagine
